Organism: Bos taurus

Receptors in cell-cell communication lists:
- GRIA2: listed by ConnectomeDB2025; inferred from the human pair; PMID 17610819
- NPTXR: listed by ConnectomeDB2025; inferred from the human pair; PMID 9261167

Ligand: NPTX1